DNA damage response > mismatch repair (MMR) > MLH1-PMS1 heterodimer
Allium sativum, MapMan bin assignment (PLAZA 5.0)

Identifier: 14.7.2
Parent bin: DNA damage response > mismatch repair (MMR)
Child terms with annotated genes: DNA damage response > mismatch repair (MMR) > MLH1-PMS1 heterodimer > component PMS1 (2)

DNA damage response > mismatch repair (MMR) > MLH1-PMS1 heterodimer > component PMS1 (2):
- Asa6G03607
- Asa6G04128
